MapMan bin: Multi-process regulation > UPR (Unfolded Protein Response) signalling > IRE1-bZIP60 pathway > transcription factor (bZIP60)
Species: Asparagus officinalis
Database: MapMan bin assignment (PLAZA 5.0)
Identifier: 27.11.1.2
Parent bin: Multi-process regulation > UPR (Unfolded Protein Response) signalling > IRE1-bZIP60 pathway

Genes assigned to this bin (6):
evm.TU.AsparagusV1_10.1220.V1.1, evm.TU.AsparagusV1_07.1831.V1.1, evm.TU.AsparagusV1_05.1705.V1.1, evm.TU.AsparagusV1_05.3115.V1.1, evm.TU.AsparagusV1_04.3462.V1.1, evm.TU.AsparagusV1_10.1156.V1.1
